Alternate Carbon Metabolism in Salinicoccus luteus DSM 17002
Subsystem of EMBL GEMs Salinicoccus luteus DSM 17002, a genome-scale metabolic model of Salinicoccus luteus DSM 17002. It holds 95 reactions and 62 genes.
The model file names no subsystems; reactions are grouped by the subsystem or pathway that their identifiers have in BiGG, VMH, KEGG or MetaCyc, so a group may be only a fragment of its pathway.

- H2O + 2-Hydroxyhepta-2-4-dienedioate -> 2,4-Dihydroxyhept-2-enedioate in the cytosol. 2hh24dd hydratase, encoded by WP_031545480.1.
- 2,4-Dihydroxyhept-2-enedioate -> Pyruvate + Succinic semialdehyde in the cytosol. 2,4-dihydroxyhept-2-ene-1,7-dioic acid aldolase (EC 4.1.2.52), no gene assigned.
- 2-Dehydro-3-deoxy-D-galactonate 6-phosphate <-> Glyceraldehyde 3-phosphate + Pyruvate in the cytosol. 2-dehydro-3-deoxy-6-phosphogalactonate aldolase (EC 4.1.2.55), encoded by WP_031545768.1.
- D-Tagatose 1,6-biphosphate <-> Dihydroxyacetone phosphate + Glyceraldehyde 3-phosphate in the cytosol. Tagatose-bisphosphate aldolase (EC 4.1.2.40), no gene assigned.
- Dihydroxyacetone phosphate + H2O -> Dihydroxyacetone + Phosphate in the cytosol. Alkaline phosphatase (EC 3.1.3.2), encoded by WP_031545481.1.
- Glycerol 3-phosphate + NADP+ <-> Dihydroxyacetone phosphate + H+ + NADPH in the cytosol. Glycerol-3-phosphate dehydrogenase (NADP) (EC 1.1.1.94), encoded by WP_031544859.1.
- Methylisocitrate <-> Pyruvate + Succinate in the cytosol. Methylisocitrate lyase (EC 4.1.3.30), no gene assigned.
- 5-Dehydro-D-gluconate + H+ + NADPH <-> D-Gluconate + NADP+ in the cytosol. 5-dehydro-D-gluconate reductase (EC 1.1.1.69), encoded by WP_031545798.1.
- ATP + D-Gluconate -> 6-Phospho-D-gluconate + ADP + H+ in the cytosol. Gluconokinase (EC 2.7.1.12), encoded by WP_031545761.1.
- 1,4-alpha-D-glucan -> Maltohexaose in the cytosol. Alpha-amylase, encoded by WP_084185010.1.
- Maltose + Maltohexaose -> D-Glucose + Maltoheptaose in the cytosol. Amylomaltase (maltohexaose) (EC 2.4.1.25), encoded by WP_031547617.1.
- D-Glucose <-> D-Fructose in the cytosol. Xylose isomerase (EC 5.3.1.5), encoded by WP_031545592.1.
- ATP + D-Fructose -> ADP + D-Fructose 6-phosphate + H+ in the cytosol. Hexokinase (D-fructose:ATP) (EC 2.7.1.4), encoded by WP_031547524.1.
- D-Fructose 6-phosphate + H2O -> D-Fructose + Phosphate in the cytosol. D-fructose 6-phosphate phosphatase, encoded by WP_031547591.1.
- D-Mannitol 1-phosphate + NAD+ <-> D-Fructose 6-phosphate + H+ + NADH in the cytosol. Mannitol-1-phosphate 5-dehydrogenase (EC 1.1.1.17), encoded by WP_031545377.1.
- H2O + Maltoheptaose -> D-Glucose + Maltohexaose in the cytosol. Maltodextrin glucosidase (maltoheptaose) (EC 3.2.1.20), encoded by WP_084184906.1.
- H2O + Maltohexaose -> D-Glucose + Maltopentaose in the cytosol. Maltodextrin glucosidase (maltohexaose) (EC 3.2.1.20), encoded by WP_084184906.1.
- Maltose + Maltopentaose -> D-Glucose + Maltohexaose in the cytosol. Amylomaltase (maltopentaose) (EC 2.4.1.25), encoded by WP_031547617.1.
- H2O + Maltopentaose -> D-Glucose + Maltotetraose in the cytosol. Maltodextrin glucosidase (maltopentaose) (EC 3.2.1.74), encoded by WP_084184906.1.
- Maltose + Maltotetraose -> D-Glucose + Maltopentaose in the cytosol. Amylomaltase (maltotetraose) (EC 2.4.1.25), encoded by WP_031547617.1.
- H2O + Maltotetraose -> D-Glucose + Maltotriose in the cytosol. Maltodextrin glucosidase (maltotetraose), encoded by WP_084184906.1.
- Maltose + Maltotriose -> D-Glucose + Maltotetraose in the cytosol. Amylomaltase (maltotriose) (EC 2.4.1.25), encoded by WP_031547617.1.
- H2O + Maltotriose -> D-Glucose + Maltose in the cytosol. Maltodextrin glucosidase (maltotriose) (EC 3.2.1.20), encoded by WP_084184906.1.
- Trehalose <-> Maltose in the cytosol. Maltose trehalose isomerase (EC 5.4.99.16), encoded by WP_051683003.1.
- Arbutin 6-phosphate + H2O -> D-Glucose 6-phosphate + Hydroquinone in the cytosol. Arbutin 6-phosphate glucohydrolase (EC 3.2.1.86), encoded by WP_031548086.1.
- D-Glucose 1-phosphate <-> D-Glucose 6-phosphate in the cytosol. Phosphoglucomutase (EC 5.4.2.5), encoded by WP_031547133.1.
- Adenosine + H2O -> Adenine + D-Ribose in the cytosol. Adenosine hydrolase (EC 3.2.2.8), encoded by WP_031548072.1.
- ATP + D-Ribose -> ADP + H+ + Alpha-D-Ribose 5-phosphate in the cytosol. Ribokinase (EC 2.7.1.15), encoded by WP_031548765.1.
- Alpha-D-Ribose 1-phosphate <-> Alpha-D-Ribose 5-phosphate in the cytosol. Phosphopentomutase (EC 5.4.2, 5.4.2.2, 5.4.2.7), encoded by WP_031544905.1.
- H2O + Alpha-D-Ribose 5-phosphate -> Phosphate + D-Ribose in the cytosol. Ribose 5-phosphate phosphatase, encoded by WP_031547591.1.
- Methanol + NAD+ <-> Formaldehyde + H+ + NADH in the cytosol. Alcohol dehydrogenase (methanol) (EC 1.1.1.244), encoded by WP_031545180.1.
- D-Glyceraldehyde + H+ + NADH <-> Glycerol + NAD+ in the cytosol. Alcohol dehydrogenase (glycerol) (EC 1.1.1.72), encoded by WP_031546901.1.
- ATP + Glycerol -> ADP + Glycerol 3-phosphate + H+ in the cytosol. Glycerol kinase (EC 2.7.1.30), encoded by WP_031547770.1.
- Glycerol 3-phosphate + H2O -> Glycerol + Phosphate in the cytosol. Glycerol-3-phosphatase (EC 3.1.3.21), encoded by WP_031547591.1.
- NAD+ + Butanol <-> Butanal + H+ + NADH in the cytosol. Alcohol dehydrogenase (butanol) (EC 1.1.1, 1.1.1.-), encoded by WP_031546901.1.
- Butanal + H2O + NAD+ -> Butyrate (n-C4:0) + 2 H+ + NADH in the cytosol. Aldehyde dehydrogenase (butanal, NAD), encoded by WP_031548161.1.
- H2O + NADP+ + Propanal -> 2 H+ + NADPH + Propionate (n-C3:0) in the cytosol. Aldehyde dehydrogenase (propanal, NADP), encoded by WP_031546555.1.
- ATP + CoA + Propionate (n-C3:0) -> ADP + Phosphate + Propanoyl-CoA in the cytosol. Acetate-CoA ligase (ADP-forming) (EC 6.2.1.13), encoded by WP_031546085.1.
- H2O + Oxaloacetate + Propanoyl-CoA -> 2-Methylcitrate + CoA + H+ in the cytosol. 2-methylcitrate synthase (EC 2.3.3.5), no gene assigned.
- 2-Methylcitrate -> Cis-2-Methylaconitate + H2O in the cytosol. 2-methylcitrate dehydratase (EC 4.2.1.79), no gene assigned.
- Cis-2-Methylaconitate + H2O <-> Methylisocitrate in the cytosol. 2-methylisocitrate dehydratase (EC 4.2.1.99), encoded by WP_031545755.1 or WP_031548070.1.
- 2-Oxobutanoate + CoA + Ferredoxin (oxidized form 4:2) <-> CO2 + H+ + Propanoyl-CoA + Ferredoxin (reduced form 4:2) in the cytosol. Pyruvate synthase, no gene assigned.
- 4-Methyl-2-oxopentanoate + CoA + Ferredoxin (oxidized form 4:2) <-> CO2 + H+ + Isovaleryl-CoA + Ferredoxin (reduced form 4:2) in the cytosol. 4-methyl-2-oxopentaoate dehydrogenase (ferredoxin), no gene assigned.
- 3-Methyl-2-oxobutanoate + CoA + Ferredoxin (oxidized form 4:2) <-> CO2 + H+ + Isobutyryl-CoA + Ferredoxin (reduced form 4:2) in the cytosol. 3-methyl-2-oxobutanoate dehydrogenase (ferredoxin), no gene assigned.
- Phosphate + Propanoyl-CoA -> CoA + Propanoyl phosphate in the cytosol. Phosphate acetyltransferase (EC 2.3.1.8), encoded by WP_031545857.1.
- ADP + Propanoyl phosphate <-> ATP + Propionate (n-C3:0) in the cytosol. Propionate kinase (EC 2.7.2.15), encoded by WP_031544495.1.
- Allantoate + 2 H+ + 2 H2O -> CO2 + 2 Ammonium + (-)-Ureidoglycolate in the cytosol. Allantoate amidohydrolase (EC 3.5.3.9), encoded by WP_031546514.1 or WP_031548227.1.
- N-Acetyl-D-mannosamine + ATP -> N-Acetyl-D-mannosamine 6-phosphate + ADP + H+ in the cytosol. N-acetyl-D-mannosamine kinase (EC 2.7.1.60), encoded by WP_031547563.1.
- N-Acetyl-D-mannosamine 6-phosphate <-> N-Acetyl-D-glucosamine 6-phosphate in the cytosol. N-acetylmannosamine 6-phosphate epimerase (EC 5.1.3.9), no gene assigned.
- N-Acetyl-D-glucosamine 6-phosphate + H2O -> Acetate + D-Glucosamine 6-phosphate in the cytosol. N-acetylglucosamine-6-phosphate deacetylase (EC 3.5.1.25), encoded by WP_031546559.1.
- D-Glucosamine 6-phosphate + H2O -> D-Fructose 6-phosphate + Ammonium in the cytosol. Glucosamine-6-phosphate deaminase (EC 3.5.99.6), encoded by WP_031546538.1.
- D Arabinose <-> D-Ribulose in the cytosol. L-fucose isomerase (EC 5.3.1.3), encoded by WP_031548656.1.
- L-Arabinose <-> L-Ribulose in the cytosol. L-arabinose isomerase (EC 5.3.1.4), encoded by WP_031548217.1.
- ATP + L-Ribulose -> ADP + H+ + L-Ribulose 5-phosphate in the cytosol. L-ribulokinase (L-ribulose) (EC 2.7.1.16), encoded by WP_031548213.1.
- L-Ribulose 5-phosphate <-> D-Xylulose 5-phosphate in the cytosol. L-ribulose-phosphate 4-epimerase (EC 5.1.3.4), encoded by WP_031548215.1.
- H2O + 6pgg c -> D-Glucose 6-phosphate + D-Glucose in the cytosol. 6-phospho-beta-glucosidase, encoded by WP_031548086.1.
- Cytidine + H2O -> Cytosine + D-Ribose in the cytosol. Cytidine hydrolase (EC 3.2.2.8), encoded by WP_031548072.1 or WP_031548762.1.
- ATP + Deoxyribose -> 2-Deoxy-D-ribose 5-phosphate + ADP + H+ in the cytosol. Deoxyribokinase (EC 2.7.1.15), encoded by WP_031548765.1.
- 2-Deoxy-D-ribose 5-phosphate -> Acetaldehyde + Glyceraldehyde 3-phosphate in the cytosol. Deoxyribose-phosphate aldolase (EC 4.1.2.4), encoded by WP_031549020.1.
- Acetaldehyde + H2O + NAD+ -> Acetate + 2 H+ + NADH in the cytosol. Aldehyde dehydrogenase (acetaldehyde, NAD) (EC 1.2.1.5), encoded by WP_031546555.1 or WP_031548161.1.
- Acetaldehyde + H2O + NADP+ -> Acetate + 2 H+ + NADPH in the cytosol. Aldehyde dehydrogenase (acetaldehyde, NADP) (EC 1.2.1.5), encoded by WP_031546555.1.
- 2-Deoxy-D-ribose 1-phosphate <-> 2-Deoxy-D-ribose 5-phosphate in the cytosol. Phosphopentomutase 2 (deoxyribose) (EC 5.4.2.7), encoded by WP_031544905.1.
- Butanoyl-CoA + FAD + H2O + NAD+ -> Acetoacetyl-CoA + FADH2 + H+ + NADH in the cytosol. Fatty acid oxidation (Butanoyl-CoA ), no gene assigned.
- H2O + Sucrose 6-phosphate -> D-Fructose + D-Glucose 6-phosphate in the cytosol. Beta-fructofuranosidase (EC 3.2.1.26), encoded by WP_031546059.1 or WP_031546500.1.
- Formyl-CoA + Oxalate <-> Formate + Oxalyl-CoA in the cytosol. Formyl-CoA Transferase (EC 2.8.3.16), encoded by WP_031545462.1.
- ATP + D-Fructose 1-phosphate -> ADP + D-Fructose 1,6-bisphosphate + H+ in the cytosol. Fructose-1-phosphate kinase (EC 2.7.1.56), encoded by WP_031549038.1.
- D-Galactonate -> 2-Dehydro-3-deoxy-D-galactonate + H2O in the cytosol. Galactonate dehydratase (EC 4.2.1.6), encoded by WP_031545766.1 or WP_031545768.1.
- 2-Dehydro-3-deoxy-D-galactonate + ATP -> 2-Dehydro-3-deoxy-D-galactonate 6-phosphate + ADP + H+ in the cytosol. 2-dehydro-3-deoxygalactonokinase (EC 2.7.1.58), no gene assigned.
- Galactitol 1-phosphate + NAD+ <-> H+ + NADH + D-Tagatose 6-phosphate in the cytosol. Galactitol-1-phosphate dehydrogenase (EC 1.1.1.251, 1.1.1.), no gene assigned.
- ATP + D-Tagatose 6-phosphate -> ADP + H+ + D-Tagatose 1,6-biphosphate in the cytosol. Phosphofructokinase (EC 2.7.1.56), encoded by WP_031544522.1.
- D-Glucuronate <-> D-Fructuronate in the cytosol. Glucuronate isomerase (D-glucuronate) (EC 5.3.1.12), encoded by WP_031545804.1.
- D-Mannonate + NAD+ <-> D-Fructuronate + H+ + NADH in the cytosol. Mannonate oxidoreductase (EC 1.1.1.57), no gene assigned.
- D-Galacturonate <-> D-Tagaturonate in the cytosol. Glucuronate isomerase (D-galacturonate) (EC 5.3.1.12), encoded by WP_031545804.1.
- H+ + Hydroxypyruvate + NADH -> (R)-Glycerate + NAD+ in the cytosol. Hydroxypyruvate reductase (NADH) (EC 1.1.1.81), encoded by WP_031547416.1.
- H+ + Hydroxypyruvate + NADPH -> (R)-Glycerate + NADP+ in the cytosol. Hydroxypyruvate reductase (NADPH) (EC 1.1.1.81), encoded by WP_031547416.1.
- Myo-Inositol + NADP+ <-> H+ + NADPH + 2-Inosose in the cytosol. Ketoinositol reductase, no gene assigned.
- H2O + L-Lactaldehyde + NAD+ -> 2 H+ + L-Lactate + NADH in the cytosol. Lactaldehyde dehydrogenase (EC 1.2.1.22), encoded by WP_031546555.1 or WP_031547141.1 or WP_031548161.1.
- H+ + L-Lactaldehyde + NADH <-> (S)-Propane-1,2-diol + NAD+ in the cytosol. Lacaldehyde reductase (S-propane-1,2-diol forming) (EC 1.1.1.77), encoded by WP_031546562.1.
- D-Malate + NAD+ -> CO2 + NADH + Pyruvate in the cytosol. Malate decarboxylating oxidoreductase (decarboxylating) (EC 1.1.1.83), encoded by WP_031545446.1.
- D-Mannonate -> 2-Dehydro-3-deoxy-D-gluconate + H2O in the cytosol. D-mannonate hydrolyase (EC 4.2.1.8), encoded by WP_031545802.1.
- 2-Dehydro-3-deoxy-D-gluconate + ATP -> 2-Dehydro-3-deoxy-D-gluconate 6-phosphate + ADP + H+ in the cytosol. 2-dehydro-3-deoxygluconokinase (EC 2.7.1.45), encoded by WP_031545771.1 or WP_031545796.1.
- H2O + 2-Oxopent-4-enoate -> 4-Hydroxy-2-oxopentanoate in the cytosol. 2-oxopent-4-enoate hydratase (EC 4.2.1.80), encoded by WP_031545480.1.
- 4-Hydroxy-2-oxopentanoate -> Acetaldehyde + Pyruvate in the cytosol. 4-hydroxy-2-oxopentanoate aldolase (EC 4.1.3.39), encoded by WP_031545495.1.
- 2-Phosphoglycolate + H2O -> Glycolate + Phosphate in the cytosol. Phosphoglycolate phosphatase (EC 3.1.3.18), encoded by WP_031545890.1.
- D-Mannose 1-phosphate <-> D-Mannose 6-phosphate in the cytosol. Phosphomannomutase (EC 5.4.2.8), encoded by WP_031548473.1.
- H2O + D-Mannose 6-phosphate -> D-Mannose + Phosphate in the cytosol. Mannose 6-phosphate phosphatase, encoded by WP_031547591.1.
- ATP + D-Mannose -> ADP + H+ + D-Mannose 6-phosphate in the cytosol. Hexokinase (D-mannose:ATP) (EC 2.7.1.7), no gene assigned.
- H2O + Sucrose -> D-Fructose + D-Glucose in the cytosol. Sucrose hydrolyzing enzyme (EC 3.2.1.48), encoded by WP_031546059.1 or WP_084184906.1.
- H2O + Alpha,alpha'-Trehalose 6-phosphate -> D-Glucose 6-phosphate + D-Glucose in the cytosol. Trehalose-6-phosphate hydrolase (EC 3.2.1.93), encoded by WP_031546741.1 or WP_031547748.1 or WP_084184906.1.
- UDPglucose <-> UDPgalactose in the cytosol. UDPglucose 4-epimerase (EC 5.1.3.2), encoded by WP_031545892.1 or WP_031547981.1.
- H2O + Uridine -> D-Ribose + Uracil in the cytosol. Uridine hydrolase (EC 3.2.2.3), encoded by WP_031548072.1 or WP_031548762.1.
- D-Xylose <-> D-Xylulose in the cytosol. Xylose isomerase (EC 5.3.1.5), encoded by WP_031545592.1.
- ATP + D-Xylulose -> ADP + H+ + D-Xylulose 5-phosphate in the cytosol. Xylulokinase (EC 2.7.1.17), encoded by WP_031545590.1.
- ATP + L-Xylulose -> ADP + H+ + L-Xylulose 5-phosphate in the cytosol. L-xylulokinase (EC 2.7.1.53), no gene assigned.
- L-Xylulose 5-phosphate -> L-Ribulose 5-phosphate in the cytosol. L-xylulose 5-phosphate 3-epimerase (EC 5.1.3.22), encoded by WP_031548215.1.

Genes: WP_031545480.1, WP_031545798.1, WP_084185010.1, WP_031548086.1, WP_031546085.1, WP_031548072.1, WP_031546559.1, WP_031545180.1, WP_031546901.1, WP_031546555.1, WP_031548161.1, WP_031545481.1, WP_031546514.1, WP_031548227.1, WP_031547617.1, WP_031547563.1, WP_031548656.1, WP_031548217.1, WP_031548762.1, WP_031545771.1, WP_031545796.1, WP_031545768.1, WP_031548765.1, WP_031549020.1, WP_031547591.1, WP_031546059.1, WP_031546500.1, WP_031545462.1, WP_031549038.1, WP_031544859.1, WP_031546538.1, WP_031545766.1, WP_031547770.1, WP_031545761.1, WP_031545804.1, WP_031547524.1, WP_031545495.1, WP_031547416.1, WP_031547141.1, WP_031546562.1, WP_031545377.1, WP_031545446.1, WP_031545755.1, WP_031548070.1, WP_084184906.1, WP_031545802.1, WP_051683003.1, WP_031544522.1, WP_031545890.1, WP_031547133.1, WP_031548473.1, WP_031544495.1, WP_031544905.1, WP_031545857.1, WP_031548213.1, WP_031548215.1, WP_031546741.1, WP_031547748.1, WP_031545892.1, WP_031547981.1, WP_031545592.1, WP_031545590.1